# Mismatch repair - Aquabacter sp. L1I39
KEGG pathway aqi03430
Organism: Aquabacter sp. L1I39 (Prokaryotes > Bacteria > Alphaproteobacteria > Aquabacter)
The steps and any description are KEGG's general ones. This genome's genes are matched to them by orthology.
Class: Genetic Information Processing > Replication and repair

## Genes
* ligA (J5J86_11495): (GenBank) NAD-dependent DNA ligase LigA [K01972; EC 6.5.1.2]
* dnaE (J5J86_23365): (GenBank) DNA polymerase III subunit alpha [K02337; EC 2.7.7.7]
* J5J86_14145: DNA polymerase III subunit beta [K02338; EC 2.7.7.7]
* J5J86_19915: DNA polymerase III subunit beta [K02338; EC 2.7.7.7]
* J5J86_18665: DNA polymerase III subunit chi [K02339; EC 2.7.7.7]
* J5J86_18615: DNA polymerase III subunit delta [K02340; EC 2.7.7.7]
* J5J86_12980: DNA polymerase III subunit delta' [K02341; EC 2.7.7.7]
* J5J86_04200: 3'-5' exonuclease [K02342; EC 2.7.7.7]
* dnaQ (J5J86_07955): (GenBank) DNA polymerase III subunit epsilon [K02342; EC 2.7.7.7]
* J5J86_16240: 3'-5' exoribonuclease [K02342; EC 2.7.7.7]
* J5J86_11595: DNA polymerase III subunit gamma/tau [K02343; EC 2.7.7.7]
* ssb (J5J86_14155): single-strand DNA-binding protein [K03111]
* ssb (J5J86_17030): single-strand DNA-binding protein [K03111]
* mutS (J5J86_07855): DNA mismatch repair protein MutS [K03555]
* mutL (J5J86_02510): DNA mismatch repair protein MutL [K03572]
* J5J86_08840: exodeoxyribonuclease VII large subunit [K03601; EC 3.1.11.6]
* J5J86_02380: exodeoxyribonuclease VII small subunit [K03602; EC 3.1.11.6]
* J5J86_11635: UvrD-helicase domain-containing protein [K03657; EC 5.6.2.4]
* recJ (J5J86_17505): single-stranded-DNA-specific exonuclease [K07462; EC 3.1.-.-]
